Tryptophan metabolism - Pseudodesulfovibrio thermohalotolerans
KEGG pathway pthe00380
Organism: Pseudodesulfovibrio thermohalotolerans (Prokaryotes > Bacteria > Thermodesulfobacteriota > Pseudodesulfovibrio)
The steps and any description are KEGG's general ones. This genome's genes are matched to them by orthology.
Only part of this genome's gene assignments is listed here.
Class: Metabolism > Amino acid metabolism

Reactions:
- 3-Hydroxyanthranilate => Cinnavalininate. 2 3-Hydroxyanthranilate + 4 Oxygen <=> Cinnavalininate + 2 Superoxide + 2 Hydrogen peroxide + 2 H+ (R02670, EC 1.11.1.6). Catalysed by catalase: LF599_01770.
- 2-Oxoadipate => Glutaryl-CoA. 2-Oxoadipate + CoA + NAD+ <=> Glutaryl-CoA + CO2 + NADH + H+ (R01933, EC 1.2.1.-). Catalysed by dihydrolipoyl dehydrogenase: LF599_06270.
